Organism: Halorubrum trapanicum. Proteins placed by automatic annotation (unreviewed entries).

Member: diphthine synthase (EC 2.1.1.98). Genes: dphB (J2744_002103, A0A8J7RE31)
  2-[(3S)-amino-3-carboxypropyl]-L-histidyl-[translation elongation factor 2] + 3 S-adenosyl-L-methionine = diphthine-[translation elongation factor 2] + 3 S-adenosyl-L-homocysteine + 3 H(+) [RHEA:36415]
Member: 2-(3-amino-3-carboxypropyl)histidine synthase (EC 2.5.1.108). Genes: J2744_001489 (A0A8J7RD34)
  L-histidyl-[translation elongation factor 2] + S-adenosyl-L-methionine = 2-[(3S)-amino-3-carboxypropyl]-L-histidyl-[translation elongation factor 2] + S-methyl-5'-thioadenosine + H(+) [RHEA:36783]

Pathway: peptidyl-diphthamide biosynthesis (protein modification) in Halorubrum trapanicum.
